Pathway: Taurine and hypotaurine metabolism - Thalassospira marina
KEGG pathway thac00430
Organism: Thalassospira marina (Prokaryotes > Bacteria > Alphaproteobacteria > Thalassospira)
The steps and any description are KEGG's general ones. This genome's genes are matched to them by orthology.
Class: Metabolism > Metabolism of other amino acids

[Reactions]
  L-Glutamate => 2-Oxoglutarate. L-Glutamate + NAD+ + H2O <=> 2-Oxoglutarate + Ammonia + NADH + H+ (R00243, EC 1.4.1.2). Catalysed by glutamate dehydrogenase: CSC3H3_18055.
  Taurine => 5-L-Glutamyl-taurine. (5-L-Glutamyl)-peptide + Taurine <=> Peptide + 5-L-Glutamyl-taurine (R01687, EC 2.3.2.2). Catalysed by gamma-glutamyltranspeptidase / glutathione hydrolase: CSC3H3_03375, ggt (CSC3H3_08535), CSC3H3_18605, ggt (CSC3H3_20950), CSC3H3_21945.
  L-Alanine <=> Pyruvate. L-Alanine + NAD+ + H2O <=> Pyruvate + Ammonia + NADH + H+ (R00396, EC 1.4.1.1). Catalysed by alanine dehydrogenase: ald (CSC3H3_07030).
